C5-Branched dibasic acid metabolism in Brachypodium distachyon
Subsystem of Path2Models BMID000000141856, a genome-scale metabolic model of Brachypodium distachyon. It holds 4 reactions and 7 genes.
The model assigns no subsystems; reactions are grouped by the KEGG pathway of their KEGG reaction, so a group may be only a fragment of its pathway. Arrows are two-way because the pipeline did not curate directions.

1. R03898, EC 4.2.1.35
   H2O + citraconate(2-) <-> D-erythro-3-methylmalate(2-)  (intracellular)
   Genes: LOC100844388 or LOC100844678

2. (2R,3S)-3-methylmalate:NAD+ oxidoreductase, EC 1.1.1.85, 1.1.1.n5
   NADH(2-) + CO(2) + 2-oxobutanoate <-> D-erythro-3-methylmalate(2-) + NAD(+)  (intracellular)
   Genes: LOC100835182

3. (R)-2-Methylmalate hydro-lyase, EC 4.2.1.35
   H2O + citraconate(2-) <-> D-citramalate(2-)  (intracellular)
   Genes: LOC100844388 or LOC100844678

4. pyruvate:pyruvate acetaldehydetransferase (decarboxylating), EC 2.2.1.6, 4.1.3.18
   H(+) + 2 pyruvate <-> CO(2) + 2-acetyllactate  (intracellular)
   Genes: LOC100821636 or LOC100828918 or LOC100833289 or LOC100838649